Secondary metabolism > phenolics > flavonoid biosynthesis > aurones
Utricularia gibba, MapMan bin assignment (PLAZA 5.0)

Identifier: 9.2.2.8
Parent bin: Secondary metabolism > phenolics > flavonoid biosynthesis
Child terms with annotated genes: Secondary metabolism > phenolics > flavonoid biosynthesis > aurones > aureusidin synthase (2)

Secondary metabolism > phenolics > flavonoid biosynthesis > aurones > aureusidin synthase (2):
unitig_27.g25338, unitig_27.g25336
